Asparagine biosynthesis in Ruficoccus ZRK36

Genome GCF_019603315.1 (Verrucomicrobiota); 1 of 2 orthologous groups present.

- AsnB, Asparagine synthetase B (glutamine-hydrolyzing) (COG0367; EC 6.3.5.4): K0V07_RS11065 (WP_220621451.1, 584 aa)
Not found in this genome: AsnA (COG2502)
